# Benzoate degradation - Streptococcus vestibularis
KEGG pathway svb00362
Organism: Streptococcus vestibularis (Prokaryotes > Bacteria > Bacilli > Streptococcus)
Derived from the reference map by orthology, which does not show that the pathway is active here.
Class: Metabolism > Xenobiotics biodegradation and metabolism

## Reactions
Catechol => 2-Hydroxymuconate semialdehyde. Catechol + Oxygen <=> 2-Hydroxymuconate semialdehyde (R00816, EC 1.13.11.2). Catalysed by catechol 2,3-dioxygenase: catE (NCTC12167_01288).
2-Hydroxymuconate <=> gamma-Oxalocrotonate (R03966, EC 5.3.2.6). Catalysed by 4-oxalocrotonate tautomerase: xylH (NCTC12167_01045).
3-Sulfocatechol => 2-Hydroxymuconate. 3-Sulfocatechol + Oxygen + H2O <=> 2-Hydroxymuconate + Sulfite (R07795, EC 1.13.11.2). Catalysed by catechol 2,3-dioxygenase: catE.
